Regulon: Thhalv10024342m.g targets
Species: Eutrema salsugineum
Database: PlantRegMap
Method: promoter scan with the factor's binding motif, no further support

Genes with the motif in their promoter (258):
Thhalv10000165m.g, Thhalv10000395m.g, Thhalv10000543m.g, Thhalv10000683m.g, Thhalv10000721m.g, Thhalv10000722m.g, Thhalv10000730m.g, Thhalv10001000m.g, Thhalv10001065m.g, Thhalv10001438m.g, Thhalv10001566m.g, Thhalv10001676m.g, Thhalv10001761m.g, Thhalv10002079m.g, Thhalv10002179m.g, Thhalv10002313m.g, Thhalv10002316m.g, Thhalv10002383m.g, Thhalv10002543m.g, Thhalv10002566m.g, Thhalv10002611m.g, Thhalv10002685m.g, Thhalv10002983m.g, Thhalv10003028m.g, Thhalv10003170m.g,
Thhalv10003372m.g, Thhalv10003376m.g, Thhalv10003408m.g, Thhalv10003479m.g, Thhalv10003563m.g, Thhalv10003752m.g, Thhalv10003765m.g, Thhalv10003768m.g, Thhalv10004063m.g, Thhalv10004075m.g, Thhalv10004371m.g, Thhalv10004478m.g, Thhalv10004889m.g, Thhalv10005134m.g, Thhalv10005264m.g, Thhalv10005292m.g, Thhalv10005348m.g, Thhalv10005443m.g, Thhalv10005506m.g, Thhalv10005581m.g, Thhalv10005644m.g, Thhalv10006098m.g, Thhalv10006216m.g, Thhalv10006239m.g, Thhalv10006246m.g,
Thhalv10006260m.g, Thhalv10006266m.g, Thhalv10006943m.g, Thhalv10007028m.g, Thhalv10007091m.g, Thhalv10007122m.g, Thhalv10007138m.g, Thhalv10007212m.g, Thhalv10007290m.g, Thhalv10007369m.g, Thhalv10007405m.g, Thhalv10007684m.g, Thhalv10008122m.g, Thhalv10008129m.g, Thhalv10008324m.g, Thhalv10008389m.g, Thhalv10008415m.g, Thhalv10008429m.g, Thhalv10008458m.g, Thhalv10008464m.g, Thhalv10008564m.g, Thhalv10008688m.g, Thhalv10008830m.g, Thhalv10008895m.g, Thhalv10008985m.g,
Thhalv10009070m.g, Thhalv10009143m.g, Thhalv10009256m.g, Thhalv10009375m.g, Thhalv10009456m.g, Thhalv10009714m.g, Thhalv10009938m.g, Thhalv10009962m.g, Thhalv10010213m.g, Thhalv10010305m.g, Thhalv10010335m.g, Thhalv10010478m.g, Thhalv10010581m.g, Thhalv10010693m.g, Thhalv10010856m.g, Thhalv10010919m.g, Thhalv10010975m.g, Thhalv10011189m.g, Thhalv10011466m.g, Thhalv10011508m.g, Thhalv10011556m.g, Thhalv10011577m.g, Thhalv10011588m.g, Thhalv10011622m.g, Thhalv10011780m.g,
Thhalv10011785m.g, Thhalv10011871m.g, Thhalv10011958m.g, Thhalv10012041m.g, Thhalv10012140m.g, Thhalv10012485m.g, Thhalv10012651m.g, Thhalv10012709m.g, Thhalv10012735m.g, Thhalv10012764m.g, Thhalv10012787m.g, Thhalv10013102m.g, Thhalv10013157m.g, Thhalv10013268m.g, Thhalv10013463m.g, Thhalv10013592m.g, Thhalv10013677m.g, Thhalv10013696m.g, Thhalv10013941m.g, Thhalv10013952m.g, Thhalv10014007m.g, Thhalv10014252m.g, Thhalv10014271m.g, Thhalv10014353m.g, Thhalv10014473m.g,
Thhalv10014622m.g, Thhalv10014647m.g, Thhalv10014719m.g, Thhalv10015022m.g, Thhalv10015228m.g, Thhalv10015250m.g, Thhalv10015367m.g, Thhalv10015461m.g, Thhalv10015513m.g, Thhalv10015601m.g, Thhalv10015704m.g, Thhalv10015843m.g, Thhalv10016050m.g, Thhalv10016152m.g, Thhalv10016159m.g, Thhalv10016196m.g, Thhalv10016266m.g, Thhalv10016272m.g, Thhalv10016348m.g, Thhalv10016668m.g, Thhalv10016687m.g, Thhalv10016885m.g, Thhalv10016894m.g, Thhalv10016987m.g, Thhalv10017137m.g,
Thhalv10017193m.g, Thhalv10017203m.g, Thhalv10017233m.g, Thhalv10017284m.g, Thhalv10017367m.g, Thhalv10017580m.g, Thhalv10017606m.g, Thhalv10017854m.g, Thhalv10018086m.g, Thhalv10018196m.g, Thhalv10018207m.g, Thhalv10018328m.g, Thhalv10018456m.g, Thhalv10018464m.g, Thhalv10018497m.g, Thhalv10018581m.g, Thhalv10018712m.g, Thhalv10018839m.g, Thhalv10018981m.g, Thhalv10019045m.g, Thhalv10019076m.g, Thhalv10019150m.g, Thhalv10019230m.g, Thhalv10019240m.g, Thhalv10019302m.g,
Thhalv10019498m.g, Thhalv10019556m.g, Thhalv10019571m.g, Thhalv10019589m.g, Thhalv10019782m.g, Thhalv10019831m.g, Thhalv10019934m.g, Thhalv10020012m.g, Thhalv10020042m.g, Thhalv10020126m.g, Thhalv10020635m.g, Thhalv10020718m.g, Thhalv10020820m.g, Thhalv10020923m.g, Thhalv10021171m.g, Thhalv10021208m.g, Thhalv10021314m.g, Thhalv10021328m.g, Thhalv10021368m.g, Thhalv10021386m.g, Thhalv10021399m.g, Thhalv10021519m.g, Thhalv10021570m.g, Thhalv10021681m.g, Thhalv10021768m.g,
Thhalv10021769m.g, Thhalv10022036m.g, Thhalv10022282m.g, Thhalv10022402m.g, Thhalv10022656m.g, Thhalv10022711m.g, Thhalv10022841m.g, Thhalv10022979m.g, Thhalv10023243m.g, Thhalv10023448m.g, Thhalv10023538m.g, Thhalv10023600m.g, Thhalv10023672m.g, Thhalv10023778m.g, Thhalv10023808m.g, Thhalv10024017m.g, Thhalv10024054m.g, Thhalv10024079m.g, Thhalv10024286m.g, Thhalv10024562m.g, Thhalv10024640m.g, Thhalv10024732m.g, Thhalv10024869m.g, Thhalv10024874m.g, Thhalv10025012m.g,
Thhalv10025226m.g, Thhalv10025330m.g, Thhalv10025383m.g, Thhalv10025814m.g, Thhalv10026152m.g, Thhalv10026157m.g, Thhalv10026432m.g, Thhalv10026989m.g, Thhalv10027048m.g, Thhalv10027122m.g, Thhalv10027187m.g, Thhalv10027258m.g, Thhalv10027486m.g, Thhalv10027665m.g, Thhalv10027806m.g, Thhalv10027943m.g, Thhalv10027951m.g, Thhalv10028031m.g, Thhalv10028107m.g, Thhalv10028168m.g, Thhalv10028212m.g, Thhalv10028248m.g, Thhalv10028291m.g, Thhalv10028412m.g, Thhalv10028684m.g,
Thhalv10028775m.g, Thhalv10028830m.g, Thhalv10028833m.g, Thhalv10028915m.g, Thhalv10029004m.g, Thhalv10029275m.g, Thhalv10029381m.g, Thhalv10029462m.g
